One subsystem of EMBL GEMs Arthrobacter globiformis NBRC 12137, a genome-scale metabolic model of Arthrobacter globiformis NBRC 12137: 4 reactions and 2 genes.
The model file names no subsystems; reactions are grouped by the subsystem or pathway that their identifiers have in BiGG, VMH, KEGG or MetaCyc, so a group may be only a fragment of its pathway.

1. Galactose 1 phosphate uridylyltransferase, EC 2.7.7.64
   Alpha-D-Galactose 1-phosphate + H+ + UTP ⇌ Diphosphate + UDPgalactose  (cytosol)
   Genes: galT

2. Raffinose galactohydrolase, EC 3.2.1.22
   H2O + Raffinose → D-Galactose + Sucrose  (cytosol)
   Genes: ARGLB_RS01010

3. Beta-glucuronidase (tryptophanyl)
   H2O + Tryptophanyl-beta-D-glucuronide → D-Glucuronate + H+ + L-Tryptophan  (cytosol)

4. Glucuronosyltransferase (tryptophanyl)
   L-Tryptophan + UDP-D-glucuronate ⇌ UDP + Tryptophanyl-beta-D-glucuronide  (cytosol)

Subsystem: Galactose metabolism